Organism: Ectothiorhodosinus mongolicus. Proteins placed by automatic annotation (unreviewed entries).

Sub-pathway: L-histidine from 5-phospho-alpha-D-ribose 1-diphosphate
Step 1 of 9: ATP phosphoribosyltransferase (EC 2.4.2.17). Genes: hisG (SAMN05216526_0719, A0A1R3VQC0)
  1-(5-phospho-beta-D-ribosyl)-ATP + diphosphate = 5-phospho-alpha-D-ribose 1-diphosphate + ATP [RHEA:18473]
Step 2 of 9: phosphoribosyl-ATP diphosphatase (EC 3.6.1.31). Genes: hisE (SAMN05216526_1199, A0A1R3VY17)
  1-(5-phospho-beta-D-ribosyl)-ATP + H2O = 1-(5-phospho-beta-D-ribosyl)-5'-AMP + diphosphate + H(+) [RHEA:22828]
Step 3 of 9: phosphoribosyl-AMP cyclohydrolase (EC 3.5.4.19); phosphoribosyl-ATP diphosphatase (EC 3.6.1.31). Genes: hisI (SAMN05216526_1198, A0A1R3VXR4)
  1-(5-phospho-beta-D-ribosyl)-5'-AMP + H2O = 1-(5-phospho-beta-D-ribosyl)-5-[(5-phospho-beta-D-ribosylamino)methylideneamino]imidazole-4-carboxamide [RHEA:20049]
  1-(5-phospho-beta-D-ribosyl)-ATP + H2O = 1-(5-phospho-beta-D-ribosyl)-5'-AMP + diphosphate + H(+) [RHEA:22828]
Step 4 of 9: 1-(5-phosphoribosyl)-5-[(5-phosphoribosylamino)methylideneamino]imidazole-4-carboxamide isomerase (EC 5.3.1.16). Genes: hisA (SAMN05216526_1196, A0A1R3W230)
  1-(5-phospho-beta-D-ribosyl)-5-[(5-phospho-beta-D-ribosylamino)methylideneamino]imidazole-4-carboxamide = 5-[(5-phospho-1-deoxy-D-ribulos-1-ylimino)methylamino]-1-(5-phospho-beta-D-ribosyl)imidazole-4-carboxamide [RHEA:15469]
Step 5 of 9: imidazole glycerol-phosphate synthase (EC 4.3.2.10). Genes: hisF (SAMN05216526_1197, A0A1R3VZG9)
  5-[(5-phospho-1-deoxy-D-ribulos-1-ylimino)methylamino]-1-(5-phospho-beta-D-ribosyl)imidazole-4-carboxamide + L-glutamine = D-erythro-1-(imidazol-4-yl)glycerol 3-phosphate + 5-amino-1-(5-phospho-beta-D-ribosyl)imidazole-4-carboxamide + L-glutamate + H(+) [RHEA:24793]
Step 5 of 9: imidazole glycerol-phosphate synthase (EC 4.3.2.10); glutaminase (EC 3.5.1.2). Genes: hisH (SAMN05216526_0837, A0A1R3VU06), hisH (SAMN05216526_1195, A0A1R3VXR0)
  5-[(5-phospho-1-deoxy-D-ribulos-1-ylimino)methylamino]-1-(5-phospho-beta-D-ribosyl)imidazole-4-carboxamide + L-glutamine = D-erythro-1-(imidazol-4-yl)glycerol 3-phosphate + 5-amino-1-(5-phospho-beta-D-ribosyl)imidazole-4-carboxamide + L-glutamate + H(+) [RHEA:24793]
  L-glutamine + H2O = L-glutamate + NH4(+) [RHEA:15889]
Step 6 of 9: imidazoleglycerol-phosphate dehydratase (EC 4.2.1.19). Genes: hisB (SAMN05216526_1194, A0A1R3VY19)
  D-erythro-1-(imidazol-4-yl)glycerol 3-phosphate = 3-(imidazol-4-yl)-2-oxopropyl phosphate + H2O [RHEA:11040]
Step 7 of 9: histidinol-phosphate transaminase (EC 2.6.1.9). Genes: hisC (SAMN05216526_0032, A0A1R3VM59), hisC (SAMN05216526_0716, A0A1R3VQE7)
  L-histidinol phosphate + 2-oxoglutarate = 3-(imidazol-4-yl)-2-oxopropyl phosphate + L-glutamate [RHEA:23744]
Step 9 of 9: histidinol dehydrogenase (EC 1.1.1.23). Genes: hisD (SAMN05216526_0717, A0A1R3VQA0)
  L-histidinol + 2 NAD(+) + H2O = L-histidine + 2 NADH + 3 H(+) [RHEA:20641]

Not placed at a step:
Other members. Genes: hisZ (SAMN05216526_1623, A0A1R3W3M3)

Pathway: L-histidine biosynthesis (amino-acid biosynthesis) in Ectothiorhodosinus mongolicus.
